Oxidative phosphorylation - Methanosarcina acetivorans
KEGG pathway mac00190
Organism: Methanosarcina acetivorans (Prokaryotes > Archaea > Methanobacteriota > Methanosarcina)
The steps and any description are KEGG's general ones. This genome's genes are matched to them by orthology.
Class: Metabolism > Energy metabolism

[Genes]
* cydA (MA_1006): cytochrome d ubiquinol oxidase, subunit I [K00425; EC 7.1.1.7]
* cydB (MA_1007): cytochrome d ubiquinol oxidase, subunit II [K00426; EC 7.1.1.7]
* MA_2434: H(+)-transporting ATP synthase, subunit alpha [K02111; EC 7.1.2.2, 7.2.2.1]
* MA_2441: H(+)-transporting ATP synthase, subunit beta [K02112; EC 7.1.2.2, 7.2.2.1]
* MA_2433: H(+)-transporting ATP synthase, subunit gamma [K02115]
* MA_2440: H(+)-transporting ATP synthase, subunit epsilon [K02114]
* MA_2437: H(+)-transporting ATP synthase, subunit A [K02108]
* MA_2435: H(+)-transporting ATP synthase, subunit B [K02109]
* MA_2436: H(+)-transporting ATP synthase, subunit C [K02110]
* atpA (MA_4158): H(+)-transporting ATP synthase, subunit A [K02117; EC 7.1.2.2, 7.2.2.1]
* atpB (MA_4159): H(+)-transporting ATP synthase, subunit B [K02118]
* atpC (MA_4156): H(+)-transporting ATP synthase, subunit C [K02119]
* atpD (MA_4160): H(+)-transporting ATP synthase, subunit D [K02120]
* atpE (MA_4155): H(+)-transporting ATP synthase, subunit E [K02121]
* atpF (MA_4157): H(+)-transporting ATP synthase, subunit F [K02122]
* atpH (MA_4152): H(+)-transporting ATP synthase, subunit H [K02107]
* atpI (MA_4153): H(+)-transporting ATP synthase, subunit I [K02123]
* atpC (MA_4154): H(+)-transporting ATP synthase, subunit C [K02124]
* MA_1678: H(+)-transporting ATPase [K01535; EC 7.1.2.1]
* MA_2833: H(+)-transporting ATPase [K01535; EC 7.1.2.1]
* ppa (MA_2676): inorganic pyrophosphatase [K01507; EC 3.6.1.1]
* ppk (MA_0081): polyphosphate kinase [K00937; EC 2.7.4.1]

[Modules complete in this genome]
* V/A-type ATPase, prokaryotes (M00159)
